A KEGG organism pathway
Organism: Paenibacillus donghaensis (Prokaryotes > Bacteria > Bacilli > Paenibacillus)
Genes are placed on KEGG's reference pathway by orthology. The organism may not use every step.

Reactions:
- Urea-1-carboxylate => CO2. Urea-1-carboxylate + H2O <=> 2 CO2 + 2 Ammonia (R00005, EC 3.5.1.54). Catalysed by allophanate hydrolase: atzF (B9T62_31030).
- Cyanuric acid => 1-Carboxybiuret. Cyanuric acid + H2O <=> 1-Carboxybiuret (R12332, EC 3.5.2.15). Catalysed by cyanuric acid amidohydrolase: B9T62_31045.
- Biuret => Urea-1-carboxylate. Biuret + H2O <=> Urea-1-carboxylate + Ammonia (R05563, EC 3.5.1.84). Catalysed by biuret amidohydrolase: B9T62_31065.

This pathway is Atrazine degradation - Paenibacillus donghaensis.
KEGG pathway pdh00791
Class: Metabolism > Xenobiotics biodegradation and metabolism
